A KEGG organism pathway
Organism: Felis catus (domestic cat) (Eukaryotes > Animals > Mammals > Carnivora)
The steps and any description are KEGG's general ones. This genome's genes are matched to them by orthology.

[Interactions and regulation (reference wiring, genes placed by orthology)]
- EGF activates EGFR.
- EGFR activates PLCG1/PLCG2, STAT5A/STAT5B, CRKL/CRK and SHC1 group (SHC1, SHC2, SHC3, SHC4) by phosphorylation.
- EGFR activates SRC and GRB2.
- PLCG1/PLCG2 is linked to CAMK2D group (CAMK2D, CAMK2G, CAMK2A, CAMK2B) via D-myo-Inositol 1,4,5-trisphosphate.
- PLCG1/PLCG2 is linked to PRKCA/PRKCB/PRKCG via Diacylglycerol.
- SRC activates PTK2 by phosphorylation.
- CRKL/CRK activates ABL1/ABL2.
- SHC1 group activates GRB2.
- GRB2 activates SOS1/SOS2.
- SOS1/SOS2 activates HRAS/KRAS/NRAS.
- HRAS/KRAS/NRAS activates BRAF/RAF1/ARAF.
- BRAF/RAF1/ARAF activates MAP2K1/MAP2K2 by phosphorylation.
- MAP2K1/MAP2K2 activates MAPK1/MAPK3 by phosphorylation.
- MAPK1/MAPK3 activates MYC and ELK1 by phosphorylation.
- GRB2 activates GAB1.
- GAB1 activates PIK3CD group (PIK3CD, PIK3CB, PIK3CA, PIK3R1, PIK3R3, PIK3R2).
- PIK3CD group is linked to AKT1/AKT3/AKT2 via Phosphatidylinositol-3,4,5-trisphosphate.
- AKT1/AKT3/AKT2 activates MTOR by phosphorylation.
- AKT1/AKT3/AKT2 inhibits BAD, GSK3B, CDKN1B and CDKN1A by phosphorylation.
- MTOR activates RPS6KB2/RPS6KB1 by phosphorylation.
- MTOR inhibits EIF4EBP1 by phosphorylation.
- EGFR activates PLCG1/PLCG2, CBL/CBLB, STAT5A/STAT5B and CRKL/CRK by phosphorylation.
- EGFR activates SRC and GRB2.
- EGFR acts indirectly on NCK1/NCK2.
- NCK1/NCK2 activates PAK1 group (PAK1, PAK2, PAK3, PAK4, PAK5, PAK6).
- PAK1 group acts indirectly on MAP2K4/MAP2K7.
- MAP2K4/MAP2K7 activates MAPK8/MAPK10/MAPK9 by phosphorylation.
- MAPK8/MAPK10/MAPK9 activates JUN and ELK1 by phosphorylation.
- TGFA activates EGFR.
- AREG activates EGFR.
- BTC activates EGFR and ERBB4.
- ERBB4 activates SHC1 group by phosphorylation.
- ERBB4 activates GRB2 and PIK3CD group.
- ERBB4 activates STAT5A/STAT5B by phosphorylation.
- HBEGF activates EGFR and ERBB4.
- EREG activates EGFR and ERBB4.
- ERBB2 activates SHC1 group by phosphorylation.
- ERBB2 activates GRB2.
- NRG1 activates ERBB3 and ERBB4.
- ERBB3 activates PIK3CD group.
- NRG2 activates ERBB3 and ERBB4.
- The complex of ERBB3 + ERBB2 activates SHC1 group by phosphorylation.
- The complex of ERBB3 + ERBB2 activates GRB2.
- NRG3 activates ERBB4.
- NRG4 activates ERBB4.
- The complex of ERBB4 + ERBB2 activates SHC1 group by phosphorylation.
- The complex of ERBB4 + ERBB2 activates GRB2 and PIK3CD group.

[Genes]
- EGF (493978): pro-epidermal growth factor precursor [K04357]
- TGFA (101094921): protransforming growth factor alpha isoform X1 [K08774]
- AREG (101081041): amphiregulin [K09782]
- EGFR (100510799): epidermal growth factor receptor isoform X1 [K04361; EC 2.7.10.1]
- ERBB2 (751824): receptor tyrosine-protein kinase erbB-2 precursor [K05083; EC 2.7.10.1]
- PLCG1 (101092925): 1-phosphatidylinositol 4,5-bisphosphate phosphodiesterase gamma-1 isoform X1 [K01116; EC 3.1.4.11]
- PLCG2 (101080675): 1-phosphatidylinositol 4,5-bisphosphate phosphodiesterase gamma-2 [K05859; EC 3.1.4.11]
- CAMK2D (101098221): calcium/calmodulin-dependent protein kinase type II subunit delta isoform X5 [K04515; EC 2.7.11.17]
- CAMK2G (101098090): calcium/calmodulin-dependent protein kinase type II subunit gamma isoform X16 [K04515; EC 2.7.11.17]
- CAMK2A (101084342): calcium/calmodulin-dependent protein kinase type II subunit alpha isoform X1 [K04515; EC 2.7.11.17]
- CAMK2B (101098615): calcium/calmodulin-dependent protein kinase type II subunit beta isoform X1 [K04515; EC 2.7.11.17]
- PRKCA (101086433): protein kinase C alpha type isoform X1 [K02677; EC 2.7.11.13]
- PRKCB (101088970): protein kinase C beta type isoform X3 [K19662; EC 2.7.11.13]
- PRKCG (101082196): protein kinase C gamma type [K19663; EC 2.7.11.13]
- CBL (101096508): E3 ubiquitin-protein ligase CBL [K04707; EC 2.3.2.27]
- CBLB (101101498): E3 ubiquitin-protein ligase CBL-B isoform X1 [K22517; EC 2.3.2.27]
- STAT5A (101090913): signal transducer and activator of transcription 5A isoform X1 [K11223]
- STAT5B (101090663): LOW QUALITY PROTEIN: signal transducer and activator of transcription 5B [K11224]
- SRC (101100378): proto-oncogene tyrosine-protein kinase Src isoform X3 [K05704; EC 2.7.10.2]
- PTK2 (101095952): focal adhesion kinase 1 isoform X1 [K05725; EC 2.7.10.2]
- CRKL (101084908): crk-like protein [K04438]
- CRK (101086100): adapter molecule crk isoform X1 [K04438]
- ABL1 (101087622): tyrosine-protein kinase ABL1 isoform X1 [K06619; EC 2.7.10.2]
- ABL2 (101080757): LOW QUALITY PROTEIN: Abelson tyrosine-protein kinase 2 [K08887; EC 2.7.10.2]
- NCK1 (101094695): cytoplasmic protein NCK1 isoform X1 [K07365]
- NCK2 (101099871): cytoplasmic protein NCK2 [K19862]
- PAK1 (101087171): serine/threonine-protein kinase PAK 1 [K04409; EC 2.7.11.1]
- PAK2 (101082845): serine/threonine-protein kinase PAK 2 [K04410; EC 2.7.11.1]
- PAK3 (101092248): serine/threonine-protein kinase PAK 3 isoform X1 [K05733; EC 2.7.11.1]
- PAK4 (101098348): serine/threonine-protein kinase PAK 4 isoform X1 [K05734; EC 2.7.11.1]
- PAK5 (101091011): serine/threonine-protein kinase PAK 5 [K05736; EC 2.7.11.1]
- PAK6 (101091201): serine/threonine-protein kinase PAK 6 isoform X2 [K05735; EC 2.7.11.1]
- MAP2K4 (101086432): dual specificity mitogen-activated protein kinase kinase 4 isoform X1 [K04430; EC 2.7.12.2]
- MAP2K7 (101095157): dual specificity mitogen-activated protein kinase kinase 7 isoform X1 [K04431; EC 2.7.12.2]
- MAPK8 (101091310): mitogen-activated protein kinase 8 isoform X1 [K04440; EC 2.7.11.24]
- MAPK10 (101101463): mitogen-activated protein kinase 10 isoform X1 [K04440; EC 2.7.11.24]
- MAPK9 (101084765): mitogen-activated protein kinase 9 isoform X1 [K04440; EC 2.7.11.24]
- JUN (101097261): transcription factor AP-1 [K04448]
- ELK1 (101095156): ETS domain-containing protein Elk-1 isoform X1 [K04375]
- BTC (101092850): probetacellulin [K09783]
- HBEGF (101093578): proheparin-binding EGF-like growth factor [K08523]
- EREG (101093102): proepiregulin [K09784]
- ERBB3 (101085388): receptor tyrosine-protein kinase erbB-3 precursor [K05084; EC 2.7.10.1]
- NRG1 (101096805): pro-neuregulin-1, membrane-bound isoform isoform X9 [K05455]
- NRG2 (101090986): pro-neuregulin-2, membrane-bound isoform isoform X1 [K05456]
- ERBB4 (101100073): receptor tyrosine-protein kinase erbB-4 isoform X2 [K05085; EC 2.7.10.1]
- SHC1 (101092911): LOW QUALITY PROTEIN: SHC-transforming protein 1 [K06279]
- SHC2 (101083489): SHC-transforming protein 2 isoform X1 [K17447]
- SHC3 (101095865): SHC-transforming protein 3 [K17448]
- SHC4 (101099050): SHC-transforming protein 4 [K17449]
- GRB2 (101099916): growth factor receptor-bound protein 2 isoform X1 [K04364]
- SOS1 (101098862): son of sevenless homolog 1 isoform X1 [K03099]
- SOS2 (101088847): LOW QUALITY PROTEIN: son of sevenless homolog 2 [K03099]
- HRAS (751103): GTPase HRas isoform X1 [K02833]
- KRAS (751104): GTPase KRas [K07827]
- NRAS (751105): GTPase NRas [K07828]
- ARAF (101089839): serine/threonine-protein kinase A-Raf [K08845; EC 2.7.11.1]
- BRAF (101092346): serine/threonine-protein kinase B-raf isoform X4 [K04365; EC 2.7.11.1]
- RAF1 (101096047): RAF proto-oncogene serine/threonine-protein kinase isoform X2 [K04366; EC 2.7.11.1]
- MAP2K1 (101081387): dual specificity mitogen-activated protein kinase kinase 1 isoform X2 [K04368; EC 2.7.12.2]
- MAP2K2 (101100281): dual specificity mitogen-activated protein kinase kinase 2 isoform X1 [K04369; EC 2.7.12.2]
- MAPK1 (101087614): mitogen-activated protein kinase 1 [K04371; EC 2.7.11.24]
- MAPK3 (101087958): mitogen-activated protein kinase 3 [K04371; EC 2.7.11.24]
- MYC (100379628): myc proto-oncogene protein [K04377]
- GAB1 (101088326): GRB2-associated-binding protein 1 isoform X4 [K09593]
- NRG3 (101082012): pro-neuregulin-3, membrane-bound isoform isoform X5 [K05457]
- NRG4 (101095102): pro-neuregulin-4, membrane-bound isoform [K05458]
- PIK3CD (101094274): phosphatidylinositol 4,5-bisphosphate 3-kinase catalytic subunit delta isoform isoform X1 [K00922; EC 2.7.1.153]
- PIK3CB (101091892): LOW QUALITY PROTEIN: phosphatidylinositol 4,5-bisphosphate 3-kinase catalytic subunit beta isoform [K00922; EC 2.7.1.153]
- PIK3CA (101097413): phosphatidylinositol 4,5-bisphosphate 3-kinase catalytic subunit alpha isoform [K00922; EC 2.7.1.153]
- PIK3R1 (100271864): phosphatidylinositol 3-kinase regulatory subunit alpha isoform X3 [K02649]
- PIK3R3 (101093286): phosphatidylinositol 3-kinase regulatory subunit gamma isoform X1 [K02649]
- PIK3R2 (101093586): phosphatidylinositol 3-kinase regulatory subunit beta [K02649]
- AKT1 (101087931): RAC-alpha serine/threonine-protein kinase [K04456; EC 2.7.11.1]
- AKT3 (101092818): RAC-gamma serine/threonine-protein kinase isoform X2 [K04456; EC 2.7.11.1]
- AKT2 (100499544): RAC-beta serine/threonine-protein kinase isoform X1 [K04456; EC 2.7.11.1]
- MTOR (101098152): serine/threonine-protein kinase mTOR isoform X1 [K07203; EC 2.7.11.1]
- RPS6KB2 (101091812): ribosomal protein S6 kinase beta-2 isoform X3 [K04688; EC 2.7.11.1]
- RPS6KB1 (101092561): ribosomal protein S6 kinase beta-1 isoform X1 [K04688; EC 2.7.11.1]
- EIF4EBP1 (101088571): eukaryotic translation initiation factor 4E-binding protein 1 [K07205]
- BAD (768269): bcl2-associated agonist of cell death [K02158]
- GSK3B (101081660): glycogen synthase kinase-3 beta isoform X2 [K03083; EC 2.7.11.26]
- CDKN1B (493958): cyclin-dependent kinase inhibitor 1B [K06624]
- CDKN1A (493943): cyclin-dependent kinase inhibitor 1 [K06625]

[Compounds on the reference map, across all species]
Calcium cation; Diacylglycerol; D-myo-Inositol 1,4,5-trisphosphate; Phosphatidylinositol-3,4,5-trisphosphate

Name of this pathway: ErbB signaling pathway - Felis catus (domestic cat)
KEGG pathway fca04012
Class: Environmental Information Processing > Signal transduction

The ErbB family of receptor tyrosine kinases (RTKs) couples binding of extracellular growth factor ligands to intracellular signaling pathways regulating diverse biologic responses, including proliferation, differentiation, cell motility, and survival. Ligand binding to the four closely related members of this RTK family -epidermal growth factor receptor (EGFR, also known as ErbB-1 or HER1), ErbB-2 (HER2), ErbB-3 (HER3), and ErbB-4 (HER4)-induces the formation of receptor homo- and heterodimers and the activation of the intrinsic kinase domain, resulting in phosphorylation on specific tyrosine residues (pY) within the cytoplasmic tail. Signaling effectors containing binding pockets for pY-containing peptides are recruited to activated receptors and induce the various signaling pathways. The Shc- and/or Grb2-activated mitogen-activated protein kinase (MAPK) pathway is a common target downstream of all ErbB receptors. Similarly, the phosphatidylinositol-3-kinase (PI-3K) pathway is directly or indirectly activated by most ErbBs. Several cytoplasmic docking proteins appear to be recruited by specific ErbB receptors and less exploited by others. These include the adaptors Crk, Nck, the phospholipase C gamma (PLCgamma), the intracellular tyrosine kinase Src, or the Cbl E3 ubiquitin protein ligase.

[Related pathways]
- MAPK signaling pathway; Calcium signaling pathway; Cell cycle; mTOR signaling pathway; PI3K-Akt signaling pathway; Pancreatic cancer; Endometrial cancer; Glioma; Non-small cell lung cancer

[References]
- Marmor MD et al. Signal transduction and oncogenesis by ErbB/HER receptors. Int J Radiat Oncol Biol Phys 58:903-13 (2004) doi:10.1016/j.ijrobp.2003.06.002
- Yarden Y and Sliwkowski MX. Untangling the ErbB signalling network. Nat Rev Mol Cell Biol 2:127-37 (2001) doi:10.1038/35052073
- Citri A and Yarden Y. EGF-ERBB signalling: towards the systems level. Nat Rev Mol Cell Biol 7:505-16 (2006) doi:10.1038/nrm1962
- Scaltriti M and Baselga J. The epidermal growth factor receptor pathway: a model for targeted therapy. Clin Cancer Res 12:5268-72 (2006) doi:10.1158/1078-0432.CCR-05-1554
- Normanno N et al. Epidermal growth factor receptor (EGFR) signaling in cancer. Gene 366:2-16 (2006) doi:10.1016/j.gene.2005.10.018
- Holbro T and Hynes NE. ErbB receptors: directing key signaling networks throughout life. Annu Rev Pharmacol Toxicol 44:195-217 (2004) doi:10.1146/annurev.pharmtox.44.101802.121440
- Liang J and Slingerland JM. Multiple roles of the PI3K/PKB (Akt) pathway in cell cycle progression. Cell Cycle 2:339-45 (2003) doi:10.4161/cc.2.4.433
- Hynes NE and Lane HA. ERBB receptors and cancer: the complexity of targeted inhibitors. Nat Rev Cancer 5:341-54 (2005) doi:10.1038/nrc1609
- Oda K et al. A comprehensive pathway map of epidermal growth factor receptor signaling. Mol Syst Biol 1:2005.0010 (2005) doi:10.1038/msb4100014
- Schulze WX et al. Phosphotyrosine interactome of the ErbB-receptor kinase family. Mol Syst Biol 1:2005.0008 (2005) doi:10.1038/msb4100012
- Olayioye MA et al. The ErbB signaling network: receptor heterodimerization in development and cancer. EMBO J 19:3159-67 (2000) doi:10.1093/emboj/19.13.3159
- McCarty JH. The Nck SH2/SH3 adaptor protein: a regulator of multiple intracellular signal transduction events. PMID:9872057
- Clark DE et al. ERBB4/HER4 potentiates STAT5A transcriptional activity by regulating novel STAT5A serine phosphorylation events. J Biol Chem 280:24175-80 (2005) doi:10.1074/jbc.M414044200
- Muthuswamy SK et al. Controlled dimerization of ErbB receptors provides evidence for differential signaling by homo- and heterodimers. Mol Cell Biol 19:6845-57 (1999) doi:10.1128/MCB.19.10.6845
- Hashimoto Y et al. Phosphorylation of CrkII adaptor protein at tyrosine 221 by epidermal growth factor receptor. J Biol Chem 273:17186-91 (1998) PMID:9642287
